Dimethylallyl diphosphate biosynthesis in Natronincola peptidivorans

Class: Isoprenoid biosynthesis. Proteins placed by automatic annotation (unreviewed entries).

Sub-pathway: dimethylallyl diphosphate from (2E)-4-hydroxy-3-methylbutenyl diphosphate
Step 1 of 1: 4-hydroxy-3-methylbut-2-enyl diphosphate reductase (EC 1.17.7.4). Genes: ispH (SAMN05660297_00274, A0A1H9YLF7)
  isopentenyl diphosphate + 2 oxidized [2Fe-2S]-[ferredoxin] + H2O = (2E)-4-hydroxy-3-methylbut-2-enyl diphosphate + 2 reduced [2Fe-2S]-[ferredoxin] + 2 H(+) [RHEA:24488]
  dimethylallyl diphosphate + 2 oxidized [2Fe-2S]-[ferredoxin] + H2O = (2E)-4-hydroxy-3-methylbut-2-enyl diphosphate + 2 reduced [2Fe-2S]-[ferredoxin] + 2 H(+) [RHEA:24825]
